One subsystem of 9597 (GEMsforTrophicLevels), a genome-scale metabolic model of Pan paniscus: 8 reactions and 4 genes.

- (3S)-citramalyl-CoA <-> H2O + itaconyl-CoA in the mitochondria. HMR_8664 (EC 4.2.1.56), no gene assigned.
- CoA + GTP + itaconate <-> GDP + itaconyl-CoA + Pi in the mitochondria. HMR_8662 (EC 6.2.1.5), encoded by (SUCLG1 and SUCLA2) or ((SUCLG2 or LOC100995634) and SUCLG1).
- ADP + itaconyl-CoA + Pi <-> ATP + CoA + itaconate in the mitochondria. HMR_8663 (EC 6.2.1.5), encoded by (SUCLG1 and SUCLA2) or ((SUCLG2 or LOC100995634) and SUCLG1).
- (3S)-citramalyl-CoA <-> H2O + mesaconyl-CoA in the mitochondria. HMR_8665 (EC 4.2.1.56), no gene assigned.
- ADP + mesaconyl-CoA + Pi <-> ATP + CoA + mesaconate in the mitochondria. HMR_8667 (EC 6.2.1.5), encoded by (SUCLG1 and SUCLA2) or ((SUCLG2 or LOC100995634) and SUCLG1).
- CoA + GTP + mesaconate <-> GDP + mesaconyl-CoA + Pi in the mitochondria. HMR_8668 (EC 6.2.1.5), encoded by (SUCLG1 and SUCLA2) or ((SUCLG2 or LOC100995634) and SUCLG1).
- H2O + mesaconyl-CoA -> acetyl-CoA + pyruvate in the mitochondria. HMR_8669, no gene assigned.
- (3S)-citramalyl-CoA -> acetyl-CoA + pyruvate in the mitochondria. HMR_8666 (EC 4.1.3.25), no gene assigned.

Subsystem: C5-branched dibasic acid metabolism